Organism: Streptosporangium subroseum. Proteins placed by automatic annotation (unreviewed entries).

Sub-pathway: L-glutamate from L-proline
Step 1 of 2: proline dehydrogenase (EC 1.5.5.2). Genes: SAMN05216276_107630 (A0A239P0C0)
  L-proline + a quinone = (S)-1-pyrroline-5-carboxylate + a quinol + H(+) [RHEA:23784]
Step 2 of 2: L-glutamate gamma-semialdehyde dehydrogenase (EC 1.2.1.88). Genes: SAMN05216276_107629 (A0A239P0I5)
  L-glutamate 5-semialdehyde + NAD(+) + H2O = L-glutamate + NADH + 2 H(+) [RHEA:30235]

Pathway: L-proline degradation into L-glutamate (amino-acid degradation) in Streptosporangium subroseum.
